Pathway: Pantothenate and CoA biosynthesis - Thiomonas intermedia
KEGG pathway tin00770
Organism: Thiomonas intermedia (Prokaryotes > Bacteria > Betaproteobacteria > Thiomonas)
Derived from the reference map by orthology, which does not show that the pathway is active here.
Class: Metabolism > Metabolism of cofactors and vitamins

Coenzyme A biosynthesis, pantothenate => CoA (module M00120, complete in this genome)
1. Pantothenate => D-4'-Phosphopantothenate. ATP + Pantothenate <=> ADP + D-4'-Phosphopantothenate (R03018, EC 2.7.1.33). Catalysed by type III pantothenate kinase: Tint_2238.
2. D-4'-Phosphopantothenate => (R)-4'-Phosphopantothenoyl-L-cysteine. CTP + D-4'-Phosphopantothenate + L-Cysteine <=> CMP + Diphosphate + (R)-4'-Phosphopantothenoyl-L-cysteine (R04231, EC 6.3.2.5). Catalysed by phosphopantothenoylcysteine decarboxylase / phosphopantothenate---cysteine ligase: Tint_0779.
3. (R)-4'-Phosphopantothenoyl-L-cysteine => Pantetheine 4'-phosphate. (R)-4'-Phosphopantothenoyl-L-cysteine <=> Pantetheine 4'-phosphate + CO2 (R03269, EC 4.1.1.36). Catalysed by phosphopantothenoylcysteine decarboxylase / phosphopantothenate---cysteine ligase: Tint_0779.
4. Pantetheine 4'-phosphate <=> Dephospho-CoA. ATP + Pantetheine 4'-phosphate <=> Diphosphate + Dephospho-CoA (R03035, EC 2.7.7.3). Catalysed by pantetheine-phosphate adenylyltransferase: Tint_0744.
5. Dephospho-CoA => CoA. ATP + Dephospho-CoA <=> ADP + CoA (R00130, EC 2.7.1.24). Catalysed by dephospho-CoA kinase: Tint_0379.

Pantothenate biosynthesis, valine/L-aspartate => pantothenate (module M00119, partly present)
1. L-Valine <=> 3-Methyl-2-oxobutanoic acid. L-Valine + 2-Oxoglutarate <=> 3-Methyl-2-oxobutanoic acid + L-Glutamate (R01214, EC 2.6.1.42). Catalysed by branched-chain amino acid aminotransferase: Tint_2765.
2. 3-Methyl-2-oxobutanoic acid => 2-Dehydropantoate. 5,10-Methylenetetrahydrofolate + 3-Methyl-2-oxobutanoic acid + H2O <=> Tetrahydrofolate + 2-Dehydropantoate (R01226, EC 2.1.2.11). Catalysed by 3-methyl-2-oxobutanoate hydroxymethyltransferase: Tint_0964.
3. 2-Dehydropantoate <=> (R)-Pantoate. (R)-Pantoate + NADP+ <=> 2-Dehydropantoate + NADPH + H+ (R02472, EC 1.1.1.169). Catalysed by 2-dehydropantoate 2-reductase: Tint_0990.
4. New starting compound: L-Aspartate => beta-Alanine. Reaction R00489. No gene is listed for this step.
5. (R)-Pantoate + beta-Alanine => Pantothenate. ATP + (R)-Pantoate + beta-Alanine <=> AMP + Diphosphate + Pantothenate (R02473, EC 6.3.2.1). Catalysed by pantoate--beta-alanine ligase: Tint_0963.

Further reactions
* CoA + Apo-[acyl-carrier protein] => Acyl-carrier protein + Adenosine 3',5'-bisphosphate. CoA + Apo-[acyl-carrier protein] <=> Adenosine 3',5'-bisphosphate + Acyl-carrier protein (R01625, EC 2.7.8.7, 2.7.8.-). Catalysed by holo-[acyl-carrier protein] synthase: Tint_2375; 4'-phosphopantetheinyl transferase: Tint_1505.
* Pyruvate => (S)-2-Acetolactate. (S)-2-Acetolactate + CO2 <=> 2 Pyruvate (R00226, EC 2.2.1.6). Catalysed by acetolactate synthase I/II/III large subunit: Tint_2154; acetolactate synthase I/III small subunit: Tint_2153.
* (S)-2-Acetolactate => (R)-2,3-Dihydroxy-3-methylbutanoate. (R)-2,3-Dihydroxy-3-methylbutanoate + NADP+ <=> (S)-2-Acetolactate + NADPH + H+ (R04439, EC 1.1.1.86). Catalysed by ketol-acid reductoisomerase: Tint_2152.
* (R)-2,3-Dihydroxy-3-methylbutanoate => 3-Methyl-2-oxobutanoic acid. (R)-2,3-Dihydroxy-3-methylbutanoate <=> 3-Methyl-2-oxobutanoic acid + H2O (R04441, EC 4.2.1.9). Catalysed by dihydroxy-acid dehydratase: Tint_1427, Tint_1637.
* 3-Ureidopropionate => beta-Alanine. 3-Ureidopropionate + H2O <=> beta-Alanine + CO2 + Ammonia (R00905, EC 3.5.1.6). Catalysed by beta-ureidopropionase / N-carbamoyl-L-amino-acid hydrolase: Tint_2243.
* Pantetheine => Pantetheine 4'-phosphate. ATP + Pantetheine <=> ADP + Pantetheine 4'-phosphate (R02971, EC 2.7.1.33). Catalysed by type III pantothenate kinase: Tint_2238.
* N-((R)-Pantothenoyl)-L-cysteine => (R)-4'-Phosphopantothenoyl-L-cysteine. ATP + N-((R)-Pantothenoyl)-L-cysteine <=> ADP + (R)-4'-Phosphopantothenoyl-L-cysteine (R04391, EC 2.7.1.33). Catalysed by type III pantothenate kinase: Tint_2238.

Modules complete in this genome
* Valine/isoleucine biosynthesis, pyruvate => valine / 2-oxobutanoate => isoleucine (M00019)
* Coenzyme A biosynthesis, pantothenate => CoA (M00120)
